MapMan bin: Nutrient uptake > metal homeostasis > copper > regulation
Species: Pisum sativum
Database: MapMan bin assignment (PLAZA 5.0)
Identifier: 25.4.3.1
Parent bin: Nutrient uptake > metal homeostasis > copper
Child terms with annotated genes: Nutrient uptake > metal homeostasis > copper > regulation > copper homeostasis regulator (SPL7) (1); Nutrient uptake > metal homeostasis > copper > regulation > copper homeostasis co-regulator (KIN17) (2); Nutrient uptake > metal homeostasis > copper > regulation > bHLH-Ib-class iron/copper homeostasis regulator (4)

Nutrient uptake > metal homeostasis > copper > regulation > copper homeostasis regulator (SPL7) (1):
Psat1g186440

Nutrient uptake > metal homeostasis > copper > regulation > copper homeostasis co-regulator (KIN17) (2):
Psat2g013120, Psat2g013800

Nutrient uptake > metal homeostasis > copper > regulation > bHLH-Ib-class iron/copper homeostasis regulator (4):
- Psat3g076480
- Psat3g076560
- Psat3g076680
- Psat6g049440
